Lipoteichoic acid biosynthesis in Streptococcus parasanguinis ATCC 15912

Class: Cell wall biogenesis. Proteins placed by automatic annotation (unreviewed entries).

Member: D-alanine--[D-alanyl-carrier protein] ligase (EC 6.2.1.54). Genes: dltA (HMPREF0833_11431, F8DFJ8)
  holo-[D-alanyl-carrier protein] + D-alanine + ATP = D-alanyl-[D-alanyl-carrier protein] + AMP + diphosphate [RHEA:55132]
Other members. Genes: dltC (HMPREF0833_11429, F8DFJ7), HMPREF0833_11428 (F8DJR6), dltB (HMPREF0833_11430, F8DJR7)
